# Bacterial secretion system - Sphingomonas lacunae
KEGG pathway slan03070
Organism: Sphingomonas lacunae (Prokaryotes > Bacteria > Alphaproteobacteria > Sphingomonas)
Projected from a reference pathway through KEGG orthologs, so not all of it need apply to this organism.
Class: Environmental Information Processing > Membrane transport

Gram-negative bacteria secrete a wide range of proteins whose functions include biogenesis of organelles, such as pilli and flagella, nutrient acquisition, virulence, and efflux of drugs and other toxins. Six distinct secretion systems have been shown to mediate protein export through the inner and outer membranes of Gram-negative bacteria. These pathways are highly conserved throughout the Gram-negative bacterial species. In Gram-positive bacteria, secreted proteins are commonly translocated across the single membrane by the Sec pathway or the two-arginine (Tat) pathway.

## Genes
GV829_14225: TolC family outer membrane protein [K12340]
GV829_00780: TolC family protein [K12340]
GV829_04450: TolC family outer membrane protein [K12340]
gspD (GV829_07090): type II secretion system secretin GspD [K02453]
GV829_07095: PDZ domain-containing protein [K02452]
gspF (GV829_07080): type II secretion system inner membrane protein GspF [K02455]
gspG (GV829_07075): type II secretion system major pseudopilin GspG [K02456]
GV829_07070: prepilin-type N-terminal cleavage/methylation domain-containing protein [K02457]
gspI (GV829_07065): type II secretion system minor pseudopilin GspI [K02458]
gspJ (GV829_07060): type II secretion system minor pseudopilin GspJ [K02459]
gspK (GV829_07055): type II secretion system minor pseudopilin GspK [K02460]
GV829_07050: hypothetical protein [K02461]
GV829_07045: hypothetical protein [K02462]
gspE (GV829_07085): type II secretion system ATPase GspE [K02454; EC 7.4.2.8]
secD (GV829_11290): protein translocase subunit SecD [K03072]
secF (GV829_11295): protein translocase subunit SecF [K03074]
secE (GV829_03505): preprotein translocase subunit SecE [K03073]
secG (GV829_10560): preprotein translocase subunit SecG [K03075]
secY (GV829_05365): preprotein translocase subunit SecY [K03076]
yajC (GV829_11285): preprotein translocase subunit YajC [K03210]
GV829_02660: hypothetical protein [K03210]
yidC (GV829_14060): membrane protein insertase YidC [K03217]
secA (GV829_11710): preprotein translocase subunit SecA [K03070; EC 7.4.2.8]
ftsY (GV829_11515): signal recognition particle-docking protein FtsY [K03110]
secB (GV829_14100): protein-export chaperone SecB [K03071]
ffh (GV829_11535): signal recognition particle protein [K03106; EC 3.6.5.4]
GV829_13445: Sec-independent protein translocase subunit TatA [K03116]
tatB (GV829_13440): twin-arginine translocase subunit TatB [K03117]
tatC (GV829_13435): twin-arginine translocase subunit TatC [K03118]
